Pathway: Nicotinate and nicotinamide metabolism - Phanerochaete carnosa
KEGG pathway pco00760
Organism: Phanerochaete carnosa (Eukaryotes > Fungi > Basidiomycetes > Agaricomycetes)
Derived from the reference map by orthology, which does not show that the pathway is active here.
Class: Metabolism > Metabolism of cofactors and vitamins

Reactions
  Quinolinate => Nicotinate D-ribonucleotide. Nicotinate D-ribonucleotide + Diphosphate + CO2 <=> Quinolinate + 5-Phospho-alpha-D-ribose 1-diphosphate (R03348, EC 2.4.2.19). Catalysed by nicotinate-nucleotide pyrophosphorylase (carboxylating): PHACADRAFT_249577.
  Nicotinate D-ribonucleotide <=> Deamino-NAD+. ATP + Nicotinate D-ribonucleotide <=> Diphosphate + Deamino-NAD+ (R03005, EC 2.7.7.1, 2.7.7.18). Catalysed by nicotinamide mononucleotide adenylyltransferase: PHACADRAFT_260021.
  Succinate semialdehyde => Succinate. Succinate semialdehyde + NAD+ + H2O <=> Succinate + NADH + H+ (R00713, EC 1.2.1.16). Catalysed by succinate-semialdehyde dehydrogenase / glutarate-semialdehyde dehydrogenase: PHACADRAFT_250643.
  Succinate semialdehyde => Succinate. Succinate semialdehyde + NADP+ + H2O <=> Succinate + NADPH + H+ (R00714, EC 1.2.1.16, 1.2.1.79). Catalysed by succinate-semialdehyde dehydrogenase / glutarate-semialdehyde dehydrogenase: PHACADRAFT_250643.
  Nicotinate D-ribonucleotide <=> Nicotinate. Nicotinate D-ribonucleotide + Diphosphate + ADP + Orthophosphate <=> Nicotinate + 5-Phospho-alpha-D-ribose 1-diphosphate + ATP + H2O + H+ (R01724, EC 6.3.4.21). Catalysed by nicotinate phosphoribosyltransferase: PHACADRAFT_100657.
  Nicotinate D-ribonucleotide => Nicotinate D-ribonucleoside. Nicotinate D-ribonucleotide + H2O <=> Nicotinate D-ribonucleoside + Orthophosphate (R03346, EC 3.1.3.5, 3.1.3.-). Catalysed by 5'-nucleotidase: PHACADRAFT_95531; 5'/3'-nucleotidase: PHACADRAFT_184652, PHACADRAFT_257501, PHACADRAFT_149424, PHACADRAFT_176642, PHACADRAFT_90616; pyrimidine and pyridine-specific 5'-nucleotidase: PHACADRAFT_191528, PHACADRAFT_98701.
  Nicotinate D-ribonucleoside <=> Nicotinate. Nicotinate D-ribonucleoside + Orthophosphate <=> Nicotinate + alpha-D-Ribose 1-phosphate + H+ (R02295, EC 2.4.2.1). Catalysed by purine-nucleoside phosphorylase: PHACADRAFT_119147.
  Nicotinate D-ribonucleoside => Nicotinate D-ribonucleotide. Nicotinate D-ribonucleotide + ADP <=> Nicotinate D-ribonucleoside + ATP (R03347, EC 2.7.1.173). Catalysed by nicotinamide/nicotinate riboside kinase: PHACADRAFT_185131.
  Deamino-NAD+ => Nicotinate D-ribonucleotide. Deamino-NAD+ + H2O <=> AMP + Nicotinate D-ribonucleotide (R03004, EC 3.6.1.22). Catalysed by NAD+ diphosphatase: PHACADRAFT_258788, PHACADRAFT_197173.
  NAD+ => Nicotinamide D-ribonucleotide. NAD+ + H2O <=> AMP + Nicotinamide D-ribonucleotide (R00103, EC 3.6.1.22). Catalysed by NAD+ diphosphatase: PHACADRAFT_258788, PHACADRAFT_197173.
  Nicotinamide D-ribonucleotide <=> NAD+. ATP + Nicotinamide D-ribonucleotide <=> Diphosphate + NAD+ (R00137, EC 2.7.7.1, 2.7.7.18). Catalysed by nicotinamide mononucleotide adenylyltransferase: PHACADRAFT_260021.
  NAD+ => NADP+. ATP + NAD+ <=> ADP + NADP+ (R00104, EC 2.7.1.23). Catalysed by NAD+ kinase: PHACADRAFT_257583.
  NAD+ => Nicotinamide. NAD+ + Histone N6-acetyl-L-lysine + H2O <=> Nicotinamide + Histone-L-lysine + O-Acetyl-ADP-ribose + H+ (R10633, EC 2.3.1.286). Catalysed by NAD-dependent protein deacetylase SIR2: PHACADRAFT_131245, PHACADRAFT_180496; NAD-dependent protein deacetylase/lipoamidase sirtuin 4: PHACADRAFT_213556; NAD-dependent protein deacetylase sirtuin 5: PHACADRAFT_260311.
  NAD+ => Nicotinamide. NAD+ + Protein N6-acetyl-L-lysine + H2O <=> Nicotinamide + Protein lysine + O-Acetyl-ADP-ribose + H+ (R10634, EC 2.3.1.286). Catalysed by NAD-dependent protein deacetylase SIR2: PHACADRAFT_131245, PHACADRAFT_180496; NAD-dependent protein deacetylase/lipoamidase sirtuin 4: PHACADRAFT_213556; NAD-dependent protein deacetylase sirtuin 5: PHACADRAFT_260311.
  NAD+ <=> NADP+. NADPH + NAD+ + H+ <=> NADP+ + NADH + H+ (R13176, EC 7.1.1.1). Catalysed by proton-translocating NAD(P)+ transhydrogenase: PHACADRAFT_255529.
  Nicotinamide D-ribonucleotide => Nicotinamide-beta-riboside. Nicotinamide D-ribonucleotide + H2O <=> Nicotinamide-beta-riboside + Orthophosphate (R02323, EC 3.1.3.5, 3.1.3.-). Catalysed by 5'-nucleotidase: PHACADRAFT_95531; 5'/3'-nucleotidase: PHACADRAFT_184652, PHACADRAFT_257501, PHACADRAFT_149424, PHACADRAFT_176642, PHACADRAFT_90616; pyrimidine and pyridine-specific 5'-nucleotidase: PHACADRAFT_191528, PHACADRAFT_98701.
  Nicotinamide-beta-riboside <=> Nicotinamide. Nicotinamide-beta-riboside + Orthophosphate <=> Nicotinamide + alpha-D-Ribose 1-phosphate (R02294, EC 2.4.2.1). Catalysed by purine-nucleoside phosphorylase: PHACADRAFT_119147.
  Nicotinamide-beta-riboside => Nicotinamide D-ribonucleotide. ATP + Nicotinamide-beta-riboside <=> ADP + Nicotinamide D-ribonucleotide (R02324, EC 2.7.1.22). Catalysed by nicotinamide/nicotinate riboside kinase: PHACADRAFT_185131.
